GDP-alpha-D-mannose biosynthesis in Chloebia gouldiae

Class: Nucleotide-sugar biosynthesis. Proteins placed by automatic annotation (unreviewed entries).

Sub-pathway: alpha-D-mannose 1-phosphate from D-fructose 6-phosphate
Step 1 of 2: mannose-6-phosphate isomerase (EC 5.3.1.8). Genes: DV515_00015689 (A0A3L8RVZ9)
  D-mannose 6-phosphate = D-fructose 6-phosphate [RHEA:12356]
Step 2 of 2: phosphomannomutase (EC 5.4.2.8). Genes: DV515_00009042 (A0A3L8SDC4), DV515_00008002 (A0A3L8SGY7)
  alpha-D-mannose 1-phosphate = D-mannose 6-phosphate [RHEA:11140]
